Cellular respiration > oxidative phosphorylation > NADH dehydrogenase complex > non-core modules > beta subcomplex > component NDUFB9/B22
Cucumis sativus, MapMan bin assignment (MapMan store resource 536)

Identifier: 2.4.1.4.2.8
Parent bin: Cellular respiration > oxidative phosphorylation > NADH dehydrogenase complex > non-core modules > beta subcomplex

Genes assigned to this bin (1):
- csav3_2g015290
